Organism: Rattus norvegicus (translated from human by orthology)
Evidence: text mining, prediction, high-throughput screens or automatic expansion of pathway diagrams; not curated as such by hand

Text-mined or predicted regulation:
- Transcription factors without a cited paper, each regulates transcription of [this gene product]: A6IHU9, Ets1, Fos, Tfap2c [PAZAR, DoRothEA confidence D]

Target: Sh2d7
Identifier: A0A8I5ZSU9